# Pantothenate and CoA biosynthesis - Campylobacter sputorum
KEGG pathway cspf00770
Organism: Campylobacter sputorum (Prokaryotes > Bacteria > Campylobacterota > Campylobacter)
Derived from the reference map by orthology, which does not show that the pathway is active here.
Class: Metabolism > Metabolism of cofactors and vitamins

## Coenzyme A biosynthesis, pantothenate => CoA (module M00120, complete in this genome)
1. Pantothenate => D-4'-Phosphopantothenate. ATP + Pantothenate <=> ADP + D-4'-Phosphopantothenate (R03018, EC 2.7.1.33). Catalysed by type III pantothenate kinase: coaX (CSF_0658).
2. D-4'-Phosphopantothenate => (R)-4'-Phosphopantothenoyl-L-cysteine. CTP + D-4'-Phosphopantothenate + L-Cysteine <=> CMP + Diphosphate + (R)-4'-Phosphopantothenoyl-L-cysteine (R04231, EC 6.3.2.5). Catalysed by phosphopantothenoylcysteine decarboxylase / phosphopantothenate---cysteine ligase: dfp (CSF_0786).
3. (R)-4'-Phosphopantothenoyl-L-cysteine => Pantetheine 4'-phosphate. (R)-4'-Phosphopantothenoyl-L-cysteine <=> Pantetheine 4'-phosphate + CO2 (R03269, EC 4.1.1.36). Catalysed by phosphopantothenoylcysteine decarboxylase / phosphopantothenate---cysteine ligase: dfp.
4. Pantetheine 4'-phosphate <=> Dephospho-CoA. ATP + Pantetheine 4'-phosphate <=> Diphosphate + Dephospho-CoA (R03035, EC 2.7.7.3). Catalysed by pantetheine-phosphate adenylyltransferase: coaD (CSF_1133).
5. Dephospho-CoA => CoA. ATP + Dephospho-CoA <=> ADP + CoA (R00130, EC 2.7.1.24). Catalysed by dephospho-CoA kinase: coaE (CSF_0108).

## Pantothenate biosynthesis, valine/L-aspartate => pantothenate (module M00119, partly present)
1. L-Valine <=> 3-Methyl-2-oxobutanoic acid. L-Valine + 2-Oxoglutarate <=> 3-Methyl-2-oxobutanoic acid + L-Glutamate (R01214, EC 2.6.1.42). Catalysed by branched-chain amino acid aminotransferase: ilvE (CSF_0310).
2. 3-Methyl-2-oxobutanoic acid => 2-Dehydropantoate. 5,10-Methylenetetrahydrofolate + 3-Methyl-2-oxobutanoic acid + H2O <=> Tetrahydrofolate + 2-Dehydropantoate (R01226, EC 2.1.2.11). Catalysed by 3-methyl-2-oxobutanoate hydroxymethyltransferase: panB (CSF_0717).
3. 2-Dehydropantoate <=> (R)-Pantoate. Reaction R02472. No gene is listed for this step.
4. New starting compound: L-Aspartate => beta-Alanine. L-Aspartate <=> beta-Alanine + CO2 (R00489, EC 4.1.1.11). Catalysed by aspartate 1-decarboxylase: panD (CSF_1753).
5. (R)-Pantoate + beta-Alanine => Pantothenate. ATP + (R)-Pantoate + beta-Alanine <=> AMP + Diphosphate + Pantothenate (R02473, EC 6.3.2.1). Catalysed by pantoate--beta-alanine ligase: panC (CSF_1286).

## Further reactions
- 3-Aminopropanal => beta-Alanine. 3-Aminopropanal + NAD+ + H2O <=> beta-Alanine + NADH + H+ (R00904, EC 1.2.1.3). Catalysed by aldehyde dehydrogenase (NAD+): aldB (CSF_0503).
- CoA + Apo-[acyl-carrier protein] => Acyl-carrier protein + Adenosine 3',5'-bisphosphate. CoA + Apo-[acyl-carrier protein] <=> Adenosine 3',5'-bisphosphate + Acyl-carrier protein (R01625, EC 2.7.8.7). Catalysed by holo-[acyl-carrier protein] synthase: acpS (CSF_1165).
- Pyruvate => (S)-2-Acetolactate. (S)-2-Acetolactate + CO2 <=> 2 Pyruvate (R00226, EC 2.2.1.6). Catalysed by acetolactate synthase I/II/III large subunit: ilvI (CSF_1202); acetolactate synthase I/III small subunit: ilvH (CSF_1201).
- (S)-2-Acetolactate => (R)-2,3-Dihydroxy-3-methylbutanoate. (R)-2,3-Dihydroxy-3-methylbutanoate + NADP+ <=> (S)-2-Acetolactate + NADPH + H+ (R04439, EC 1.1.1.86). Catalysed by ketol-acid reductoisomerase: ilvC (CSF_1037).
- (R)-2,3-Dihydroxy-3-methylbutanoate => 3-Methyl-2-oxobutanoic acid. (R)-2,3-Dihydroxy-3-methylbutanoate <=> 3-Methyl-2-oxobutanoic acid + H2O (R04441, EC 4.2.1.9). Catalysed by dihydroxy-acid dehydratase: ilvD (CSF_0244).
- Pantetheine => Pantetheine 4'-phosphate. ATP + Pantetheine <=> ADP + Pantetheine 4'-phosphate (R02971, EC 2.7.1.33). Catalysed by type III pantothenate kinase: coaX.
- N-((R)-Pantothenoyl)-L-cysteine => (R)-4'-Phosphopantothenoyl-L-cysteine. ATP + N-((R)-Pantothenoyl)-L-cysteine <=> ADP + (R)-4'-Phosphopantothenoyl-L-cysteine (R04391, EC 2.7.1.33). Catalysed by type III pantothenate kinase: coaX.

## Modules complete in this genome
- Valine/isoleucine biosynthesis, pyruvate => valine / 2-oxobutanoate => isoleucine (M00019)
- Coenzyme A biosynthesis, pantothenate => CoA (M00120)
